A KEGG organism pathway
Organism: Ereboglobus luteus (Prokaryotes > Bacteria > Verrucomicrobiota > Ereboglobus)
Projected from a reference pathway through KEGG orthologs, so not all of it need apply to this organism.

Genes:
- CKA38_13655: hypothetical protein [K00287; EC 1.5.1.3]
- CKA38_11440: serine hydroxymethyltransferase [K00600; EC 2.1.2.1]
- metH (CKA38_04745): methionine synthase [K00548; EC 2.1.1.13]
- CKA38_11675: hypothetical protein [K00548; EC 2.1.1.13]

The pathway described above: Folate transport and metabolism - Ereboglobus luteus
KEGG pathway elut04981
Class: Organismal Systems > Digestive system
